One subsystem of KBase model GCF_001269425.1, a genome-scale metabolic model of Candidatus Palibaumannia cicadellinicola: 4 reactions and 1 gene.
The model file names no subsystems; reactions are grouped by the subsystem or pathway that their identifiers have in BiGG, VMH, KEGG or MetaCyc, so a group may be only a fragment of its pathway.

- L-Malate ⇌ H2O + Fumarate in the cytosol. (S)-malate hydro-lyase (fumarate-forming) (EC 4.2.1.2), encoded by AB162_RS01760.
- H2O + Acetyl-CoA + Oxaloacetate → CoA + H+ + Citrate in the cytosol. acetyl-CoA:oxaloacetate C-acetyltransferase (thioester-hydrolysing) (EC 2.3.3.1, 2.3.3.16, 2.3.3.3), no gene assigned.
- ATP + CoA + Succinate → ADP + Phosphate + Succinyl-CoA in the cytosol. Succinate:CoA ligase (ADP-forming) (EC 6.2.1.5), no gene assigned.
- NAD + Isocitrate → NADH + CO2 + 2-Oxoglutarate in the cytosol. Isocitrate:NAD+ oxidoreductase (decarboxylating) (EC 1.1.1.286, 1.1.1.41), no gene assigned.

Subsystem: Citrate cycle (TCA cycle)